Organism: Glycine max
Source: MapMan bin assignment (PLAZA 5.0)

Genes assigned to this bin (1):
- LOC100806500 (NADP-dependent D-sorbitol-6-phosphate dehydrogenase-like)

MapMan bin: Carbohydrate metabolism > mannose metabolism > aldose 6-phosphate reductase
Identifier: 3.6.3
Parent bin: Carbohydrate metabolism > mannose metabolism
